# AALP_AA8G504600 targets

Organism: Arabis alpina
Source: PlantRegMap
Method: promoter scan with the factor's binding motif, no further support

Genes with the motif in their promoter (191):
AALP_AA1G006400, AALP_AA1G040900, AALP_AA1G042300, AALP_AA1G065600, AALP_AA1G132900, AALP_AA1G164900, AALP_AA1G174100, AALP_AA1G199900, AALP_AA1G224300, AALP_AA1G244800, AALP_AA1G266800, AALP_AA1G288700, AALP_AA1G293000, AALP_AA1G296600, AALP_AA1G298800, AALP_AA1G300200, AALP_AA1G301600, AALP_AA1G340400, AALP_AA2G037100, AALP_AA2G038300, AALP_AA2G052700, AALP_AA2G056000, AALP_AA2G062300, AALP_AA2G066900, AALP_AA2G088400,
AALP_AA2G090200, AALP_AA2G090600, AALP_AA2G103300, AALP_AA2G105300, AALP_AA2G115200, AALP_AA2G131500, AALP_AA2G132400, AALP_AA2G177000, AALP_AA2G196700, AALP_AA2G207900, AALP_AA2G219600, AALP_AA2G228300, AALP_AA2G243200, AALP_AA2G244100, AALP_AA2G256400, AALP_AA2G262100, AALP_AA2G262200, AALP_AA3G014900, AALP_AA3G032300, AALP_AA3G045600, AALP_AA3G058000, AALP_AA3G060000, AALP_AA3G077300, AALP_AA3G096100, AALP_AA3G097000,
AALP_AA3G104500, AALP_AA3G112600, AALP_AA3G113800, AALP_AA3G175700, AALP_AA3G176400, AALP_AA3G192000, AALP_AA3G200600, AALP_AA3G200700, AALP_AA3G233100, AALP_AA3G248900, AALP_AA3G254500, AALP_AA3G271200, AALP_AA3G300200, AALP_AA3G303700, AALP_AA3G319400, AALP_AA3G322900, AALP_AA3G335100, AALP_AA3G345800, AALP_AA4G004300, AALP_AA4G009600, AALP_AA4G021100, AALP_AA4G021700, AALP_AA4G025800, AALP_AA4G040600, AALP_AA4G044900,
AALP_AA4G055300, AALP_AA4G055400, AALP_AA4G079800, AALP_AA4G084700, AALP_AA4G209500, AALP_AA4G210700, AALP_AA4G222700, AALP_AA4G223900, AALP_AA4G252700, AALP_AA4G257400, AALP_AA4G266900, AALP_AA4G267000, AALP_AA5G012800, AALP_AA5G058800, AALP_AA5G064100, AALP_AA5G070400, AALP_AA5G113300, AALP_AA5G124200, AALP_AA5G140600, AALP_AA5G147900, AALP_AA5G150900, AALP_AA5G167300, AALP_AA5G175700, AALP_AA5G178700, AALP_AA5G252100,
AALP_AA5G252200, AALP_AA5G271100, AALP_AA5G284000, AALP_AA6G007700, AALP_AA6G022000, AALP_AA6G052000, AALP_AA6G066700, AALP_AA6G070000, AALP_AA6G076600, AALP_AA6G128400, AALP_AA6G138700, AALP_AA6G139200, AALP_AA6G145900, AALP_AA6G206300, AALP_AA6G209200, AALP_AA6G209300, AALP_AA6G216000, AALP_AA6G216300, AALP_AA6G228000, AALP_AA6G318600, AALP_AA6G344600, AALP_AA6G349500, AALP_AA6G349600, AALP_AA7G000700, AALP_AA7G014500,
AALP_AA7G039100, AALP_AA7G058600, AALP_AA7G080000, AALP_AA7G087800, AALP_AA7G087900, AALP_AA7G094900, AALP_AA7G107700, AALP_AA7G127000, AALP_AA7G129100, AALP_AA7G183800, AALP_AA7G202700, AALP_AA7G205300, AALP_AA7G229500, AALP_AA7G235700, AALP_AA7G243900, AALP_AA7G258900, AALP_AA7G263800, AALP_AA8G007200, AALP_AA8G021000, AALP_AA8G025400, AALP_AA8G036100, AALP_AA8G103000, AALP_AA8G104500, AALP_AA8G113600, AALP_AA8G127200,
AALP_AA8G132700, AALP_AA8G149600, AALP_AA8G182300, AALP_AA8G197400, AALP_AA8G208200, AALP_AA8G226100, AALP_AA8G229200, AALP_AA8G234200, AALP_AA8G253400, AALP_AA8G265100, AALP_AA8G267600, AALP_AA8G276600, AALP_AA8G301200, AALP_AA8G303900, AALP_AA8G307400, AALP_AA8G307500, AALP_AA8G311500, AALP_AA8G339900, AALP_AA8G351300, AALP_AA8G385200, AALP_AA8G403500, AALP_AA8G411600, AALP_AA8G416300, AALP_AA8G417200, AALP_AA8G460300,
AALP_AA8G482400, AALP_AA8G497400, AALP_AAs39294U000100, AALP_AAs39947U000200, AALP_AAs45060U000300, AALP_AAs49758U000300, AALP_AAs50029U000400, AALP_AAs53459U000100, AALP_AAs60715U000900, AALP_AAs65438U000100, AALP_AAs68488U000100, AALP_AAs69602U000600, AALP_AAs70920U000100, AALP_AAs71350U000100, AALP_AAs72314U000300, AALP_AAs72564U000100
